GMP biosynthesis in Pontivivens nitratireducens

Class: Purine metabolism. Proteins placed by automatic annotation (unreviewed entries).

Sub-pathway: GMP from XMP (L-Gln route)
Step 1 of 1: GMP synthase (glutamine-hydrolyzing) (EC 6.3.5.2). Genes: guaA (G8E03_08175, A0A6G7VLL2)
  XMP + L-glutamine + ATP + H2O = GMP + L-glutamate + AMP + diphosphate + 2 H(+) [RHEA:11680]
